Organism: Xenopus tropicalis

Ligands in cell-cell communication lists:
1. nptx1: listed by ConnectomeDB2025; inferred from the human pair; PMID 17610819
2. prrt1: listed by ConnectomeDB2025; inferred from the human pair; PMID 34408636

Receptor: gria4